Carbohydrate-active enzymes of one genome, by CAZy family (locus or protein name [GenBank protein]).
Glycoside Hydrolases (GH) in 19 proteins; GlycosylTransferases (GT) in 22 proteins; Carbohydrate Esterases (CE) in 1 proteins; Carbohydrate-Binding Modules (CBM) in 10 proteins

GH1
  Y592_08995 [ANQ54502.1]
GH3
  Y592_04920 [ANQ53767.1]
GH13
  Y592_03065 [ANQ53482.1]
  Y592_04815 [ANQ53752.1]
  Y592_03600 [ANQ53566.1]
  Y592_08475 [ANQ54424.1]
  Y592_04650 [ANQ53722.1]
GH20
  Y592_07050 [ANQ54157.1]
GH23
  Y592_00400 [ANQ53009.1]
  Y592_03145 [ANQ53498.1]
  Y592_07410 [ANQ54225.1]
GH31
  Y592_08865 [ANQ54476.1]
GH36
  Y592_04745 [ANQ53739.1]
GH57
  Y592_02805 [ANQ53443.1]
GH130
  Y592_04665 [ANQ53725.1]
GH191
  Y592_05785 [ANQ53916.1]
GHnc
  Y592_07555 [ANQ54252.1]
GT2
  Y592_02220 [ANQ53331.1]
  Y592_00540 [ANQ54546.1]
  Y592_02225 [ANQ53332.1]
GT4
  Y592_04995 [ANQ53779.1]
  Y592_00670 [ANQ53050.1]
  Y592_06205 [ANQ53995.1]
  Y592_05045 [ANQ54637.1]
  Y592_04235 [ANQ54612.1]
  Y592_04260 [ANQ53655.1]
  Y592_04240 [ANQ53651.1]
  Y592_09250 [ANQ54529.1]
  Y592_04990 [ANQ54634.1]
  Y592_04225 [ANQ54610.1]
GT5
  Y592_01575 [ANQ53213.1]
GT26
  Y592_07535 [ANQ54248.1]
GT28
  Y592_05285 [ANQ53825.1]
GT35
  Y592_00420 [ANQ53013.1]
GT51
  Y592_03305 [ANQ53528.1]
GT119
  Y592_05435 [ANQ53853.1]
  Y592_03785 [ANQ53591.1]
GT121
  Y592_03015 [ANQ53473.1]
GTnc
  Y592_04980 [ANQ53777.1]
CE9
  Y592_04895 [ANQ54631.1]
CBM41+CBM48+GH13
  Y592_03070 [ANQ53483.1]
CBM48+CBM48
  Y592_05110 [ANQ53797.1]
CBM48+CBM48+CBM48
  Y592_03635 [ANQ53570.1]
CBM48+GH13
  Y592_06280 [ANQ54008.1]
CBM50
  Y592_06915 [ANQ54130.1]
  Y592_08395 [ANQ54409.1]
  Y592_06270 [ANQ54006.1]
CBM50+CBM50
  Y592_02080 [ANQ53306.1]
CBMnc
  Y592_05790 [ANQ53917.1]

This is Thermosipho sp. 1070.